NRF1: predicted functional interactions
Reactome functional interaction network. Organism: Homo sapiens.

NRF1 has a predicted functional interaction (classifier score) with BRWD1 (0.88), FOXJ2 (0.94), FOXK2 (0.94).